Organism: [Pasteurella] mairii. Proteins placed by automatic annotation (unreviewed entries).

Sub-pathway: UDP from UMP (UMPK route)
Step 1 of 1: UMP kinase (EC 2.7.4.22). Genes: pyrH (NCTC10699_00460, A0A379B2Q2)
  UMP + ATP = UDP + ADP [RHEA:24400]

Sub-pathway: CTP from UDP
Step 2 of 2: CTP synthase (glutamine hydrolyzing) (EC 6.3.4.2). Genes: pyrG (NCTC10699_02203, A0A379B7T1)
  UTP + L-glutamine + ATP + H2O = CTP + L-glutamate + ADP + phosphate + 2 H(+) [RHEA:26426]
  UTP + NH4(+) + ATP = CTP + ADP + phosphate + 2 H(+) [RHEA:16597]
  L-glutamine + H2O = L-glutamate + NH4(+) [RHEA:15889]

Pathway: CTP biosynthesis via de novo pathway (pyrimidine metabolism) in [Pasteurella] mairii.
